Organism: Gemella haemolysans NCTC10459, genome GCF_900638055.1 (Bacilli); 1 of 8 orthologous groups of one pathway present.

- UbiE, Ubiquinone/menaquinone biosynthesis C-methylase UbiE/MenG (COG2226): EL214_RS01945 (WP_004264089.1, 193 aa), EL214_RS02190 (WP_004263724.1, 251 aa), EL214_RS02325 (WP_004264150.1, 239 aa), EL214_RS06140 (WP_003145686.1, 254 aa), EL214_RS08040 (WP_003144320.1, 271 aa)
Not found in this genome: CypX (COG2124), BioW (COG1424), BioF (COG0156), BioA (COG0161), BioD (COG0132), BioB (COG0502), BirA2 (COG0340)

Pathway or system: Biotin biosynthesis.
